# Predicted complex CCDC127-RMDN3
Organism: Homo sapiens
Complex Portal accession: CPX-19964

Components:
CCDC127 (Coiled-coil domain-containing protein 127, UniProt Q96BQ5)
RMDN3 (Regulator of microtubule dynamics protein 3, UniProt Q96TC7)

hu.MAP: huMAP3_00464.1
Evidence: machine learning method evidence used in automatic assertion (ECO:0008004)